# RNA processing > organelle machinery > post-transcriptional gene expression regulation > plastidial mRNA processing factor (PPR10)

Organism: Brassica oleracea
Source: MapMan bin assignment (PLAZA 5.0)

Genes assigned to this bin (2):
- BolC3t18203H
- BolC7t41294H

Identifier: 16.11.5.3
Parent bin: RNA processing > organelle machinery > post-transcriptional gene expression regulation
